# RNA processing > RNA surveillance > exosome complex > EXO9 core complex > component RRP45

Organism: Populus trichocarpa
Source: MapMan bin assignment (PLAZA 5.0)

Genes assigned to this bin (2):
- LOC18102022 (exosome complex component RRP45B)
- LOC7467989 (exosome complex component RRP45B)

Identifier: 16.4.1.1.5
Parent bin: RNA processing > RNA surveillance > exosome complex > EXO9 core complex
